MapMan bin: Photosynthesis > photophosphorylation > photosystem II
Species: Asparagus officinalis
Database: MapMan bin assignment (PLAZA 5.0)
Identifier: 1.1.1
Parent bin: Photosynthesis > photophosphorylation
Child terms with annotated genes: Photosynthesis > photophosphorylation > photosystem II > LHC-II complex (12); Photosynthesis > photophosphorylation > photosystem II > PS-II complex (11); Photosynthesis > photophosphorylation > photosystem II > assembly (37); Photosynthesis > photophosphorylation > photosystem II > repair and reassembly cycle (18); Photosynthesis > photophosphorylation > photosystem II > photosynthetic acclimation (27)

Photosynthesis > photophosphorylation > photosystem II > LHC-II complex (12):
evm.TU.AsparagusV1_06.1129.V1.1, evm.TU.AsparagusV1_03.2295.V1.1, evm.TU.AsparagusV1_01.3090.V1.1, evm.TU.AsparagusV1_04.2631.V1.1, evm.TU.AsparagusV1_Unassigned.696.V1.1, evm.TU.AsparagusV1_08.1792.V1.1, evm.TU.AsparagusV1_05.2434.V1.1, evm.TU.AsparagusV1_03.2696.V1.1, evm.TU.AsparagusV1_06.1144.V1.1, evm.TU.AsparagusV1_08.2214.V1.1, evm.TU.AsparagusV1_01.3091.V1.1, evm.TU.AsparagusV1_08.1117.V1.1

Photosynthesis > photophosphorylation > photosystem II > PS-II complex (11):
evm.TU.AsparagusV1_01.3193.V1.1, evm.TU.AsparagusV1_03.607.V1.1, evm.TU.AsparagusV1_03.950.V1.1, evm.TU.AsparagusV1_04.190.V1.1, evm.TU.AsparagusV1_04.596.V1.1, evm.TU.AsparagusV1_06.444.V1.1, evm.TU.AsparagusV1_07.3181.V1.1, evm.TU.AsparagusV1_07.340.V1.1, evm.TU.AsparagusV1_08.2018.V1.1, evm.TU.AsparagusV1_08.2961.V1.1, evm.TU.AsparagusV1_10.1888.V1.1

Photosynthesis > photophosphorylation > photosystem II > assembly (37):
evm.TU.AsparagusV1_01.1025.V1.1 evm.TU.AsparagusV1_01.1271.V1.1 evm.TU.AsparagusV1_01.1409.V1.1 evm.TU.AsparagusV1_01.2217.V1.1 evm.TU.AsparagusV1_01.672.V1.1 evm.TU.AsparagusV1_01.913.V1.1 evm.TU.AsparagusV1_01.985.V1.1 evm.TU.AsparagusV1_02.111.V1.1 evm.TU.AsparagusV1_02.1826.V1.1 evm.TU.AsparagusV1_02.2110.V1.1 evm.TU.AsparagusV1_02.573.V1.1 evm.TU.AsparagusV1_02.579.V1.1 evm.TU.AsparagusV1_02.630.V1.1 evm.TU.AsparagusV1_02.738.V1.1 evm.TU.AsparagusV1_03.2244.V1.1 evm.TU.AsparagusV1_03.857.V1.1 evm.TU.AsparagusV1_04.1548.V1.1 evm.TU.AsparagusV1_04.2533.V1.1 evm.TU.AsparagusV1_04.2913.V1.1 evm.TU.AsparagusV1_04.3160.V1.1 evm.TU.AsparagusV1_04.3223.V1.1 evm.TU.AsparagusV1_04.768.V1.1 evm.TU.AsparagusV1_05.423.V1.1 evm.TU.AsparagusV1_05.646.V1.1 evm.TU.AsparagusV1_05.897.V1.1
evm.TU.AsparagusV1_06.1820.V1.1 evm.TU.AsparagusV1_06.563.V1.1 evm.TU.AsparagusV1_06.564.V1.1 evm.TU.AsparagusV1_07.2411.V1.1 evm.TU.AsparagusV1_07.648.V1.1 evm.TU.AsparagusV1_08.604.V1.1 evm.TU.AsparagusV1_09.1240.V1.1 evm.TU.AsparagusV1_10.1870.V1.1 evm.TU.AsparagusV1_10.230.V1.1 evm.TU.AsparagusV1_10.288.V1.1 evm.TU.AsparagusV1_10.60.V1.1 evm.TU.AsparagusV1_10.820.V1.1

Photosynthesis > photophosphorylation > photosystem II > repair and reassembly cycle (18):
evm.TU.AsparagusV1_07.2250.V1.1 evm.TU.AsparagusV1_01.2810.V1.1 evm.TU.AsparagusV1_03.29.V1.1 evm.TU.AsparagusV1_04.1760.V1.1 evm.TU.AsparagusV1_01.1915.V1.1 evm.TU.AsparagusV1_04.3125.V1.1 evm.TU.AsparagusV1_Unassigned.649.V1.1 evm.TU.AsparagusV1_04.1751.V1.1 evm.TU.AsparagusV1_07.529.V1.1 evm.TU.AsparagusV1_01.1834.V1.1 evm.TU.AsparagusV1_04.1571.V1.1 evm.TU.AsparagusV1_08.207.V1.1 evm.TU.AsparagusV1_01.1916.V1.1 evm.TU.AsparagusV1_03.501.V1.1 evm.TU.AsparagusV1_02.614.V1.1 evm.TU.AsparagusV1_Unassigned.1015.V1.1 evm.TU.AsparagusV1_03.547.V1.1 evm.TU.AsparagusV1_09.301.V1.1

Photosynthesis > photophosphorylation > photosystem II > photosynthetic acclimation (27):
evm.TU.AsparagusV1_01.2611.V1.1, evm.TU.AsparagusV1_01.3446.V1.1, evm.TU.AsparagusV1_03.360.V1.1, evm.TU.AsparagusV1_04.2179.V1.1, evm.TU.AsparagusV1_04.3071.V1.1, evm.TU.AsparagusV1_05.158.V1.1, evm.TU.AsparagusV1_05.1881.V1.1, evm.TU.AsparagusV1_05.2786.V1.1, evm.TU.AsparagusV1_05.3235.V1.1, evm.TU.AsparagusV1_05.3581.V1.1, evm.TU.AsparagusV1_05.743.V1.1, evm.TU.AsparagusV1_06.1804.V1.1, evm.TU.AsparagusV1_06.202.V1.1, evm.TU.AsparagusV1_06.724.V1.1, evm.TU.AsparagusV1_07.2895.V1.1, evm.TU.AsparagusV1_07.327.V1.1, evm.TU.AsparagusV1_07.602.V1.1, evm.TU.AsparagusV1_08.2317.V1.1, evm.TU.AsparagusV1_08.2825.V1.1, evm.TU.AsparagusV1_08.3307.V1.1, evm.TU.AsparagusV1_08.3334.V1.1, evm.TU.AsparagusV1_08.546.V1.1, evm.TU.AsparagusV1_08.726.V1.1, evm.TU.AsparagusV1_08.910.V1.1, evm.TU.AsparagusV1_09.1037.V1.1,
evm.TU.AsparagusV1_10.155.V1.1, evm.TU.AsparagusV1_10.1829.V1.1
